A KEGG organism pathway
Organism: Sphingosinicella microcystinivorans (Prokaryotes > Bacteria > Alphaproteobacteria > Sphingosinicella)
Genes are placed on KEGG's reference pathway by orthology. The organism may not use every step.

[Reaction sequence 1 (genes listed for only part of it)]
1. Acetyl-CoA <=> Acetoacetyl-CoA. 2 Acetyl-CoA <=> CoA + Acetoacetyl-CoA (R00238, EC 2.3.1.16, 2.3.1.9). Catalysed by acetyl-CoA C-acetyltransferase: SmB9_28800, SmB9_27460, SmB9_36020, fadA_2 (SmB9_36300), SmB9_10250, SmB9_35460, SmB9_24060.
2. Acetoacetyl-CoA + Acetyl-CoA => (S)-3-Hydroxy-3-methylglutaryl-CoA. (S)-3-Hydroxy-3-methylglutaryl-CoA + CoA <=> Acetyl-CoA + H2O + Acetoacetyl-CoA (R01978, EC 2.3.3.10). Catalysed by hydroxymethylglutaryl-CoA synthase: SmB9_10240.
3. (S)-3-Hydroxy-3-methylglutaryl-CoA => Acetoacetate + Acetyl-CoA. (S)-3-Hydroxy-3-methylglutaryl-CoA <=> Acetyl-CoA + Acetoacetate (R01360, EC 4.1.3.4). Catalysed by hydroxymethylglutaryl-CoA lyase: SmB9_09320, SmB9_37030.
4. Acetoacetate <=> (R)-3-Hydroxybutanoate. (R)-3-Hydroxybutanoate + NAD+ <=> Acetoacetate + NADH + H+ (R01361, EC 1.1.1.30). Catalysed by 3-hydroxybutyrate dehydrogenase: SmB9_28200.
5. From the product of step 3: Acetoacetate => Acetone. Reaction R01366. No gene is listed for this step.

[Further reactions]
- Succinate semialdehyde => Succinate. Succinate semialdehyde + NAD+ + H2O <=> Succinate + NADH + H+ (R00713, EC 1.2.1.16). Catalysed by succinate-semialdehyde dehydrogenase / glutarate-semialdehyde dehydrogenase: davD (SmB9_30130), SmB9_17380.
- Succinate semialdehyde => Succinate. Succinate semialdehyde + NADP+ + H2O <=> Succinate + NADPH + H+ (R00714, EC 1.2.1.16, 1.2.1.79). Catalysed by succinate-semialdehyde dehydrogenase / glutarate-semialdehyde dehydrogenase: davD, SmB9_17380.
- Acetoacetate <=> Acetoacetyl-CoA. Succinyl-CoA + Acetoacetate <=> Succinate + Acetoacetyl-CoA (R00410, EC 2.8.3.5). Catalysed by 3-oxoacid CoA-transferase subunit A: SmB9_08590; 3-oxoacid CoA-transferase subunit B: SmB9_08570.
- Succinate <=> Fumarate. Quinone + Succinate <=> Hydroquinone + Fumarate (R02164, EC 1.3.5.1). Catalysed by succinate dehydrogenase flavoprotein subunit: SmB9_34130; succinate dehydrogenase iron-sulfur subunit: sdhB (SmB9_21930); succinate dehydrogenase cytochrome b subunit: sdhC (SmB9_34150); succinate dehydrogenase membrane anchor subunit: SmB9_34140.
- (R)-Malate <=> Pyruvate. (R)-Malate + NAD+ <=> Pyruvate + CO2 + NADH + H+ (R00215, EC 1.1.1.83). Catalysed by tartrate dehydrogenase/decarboxylase / D-malate dehydrogenase: SmB9_17390.
- Pyruvate => (S)-2-Acetolactate. (S)-2-Acetolactate + CO2 <=> 2 Pyruvate (R00226, EC 2.2.1.6). Catalysed by acetolactate synthase I/II/III large subunit: SmB9_00370, SmB9_09360, SmB9_36870, SmB9_22780; acetolactate synthase I/III small subunit: ilvH (SmB9_22770).
- Pyruvate => Acetyl-CoA. 2 Reduced ferredoxin + Acetyl-CoA + CO2 + 2 H+ <=> 2 Oxidized ferredoxin + Pyruvate + CoA (R01196, EC 1.2.7.11). Catalysed by 2-oxoglutarate/2-oxoacid ferredoxin oxidoreductase subunit alpha: korA (SmB9_19450); 2-oxoglutarate/2-oxoacid ferredoxin oxidoreductase subunit beta: SmB9_19460.
- Butanoic acid => Butanoyl-CoA. ATP + Butanoic acid + CoA <=> AMP + Diphosphate + Butanoyl-CoA (R01176, EC 6.2.1.2). Catalysed by medium-chain acyl-CoA synthetase: SmB9_03750.
- Crotonoyl-CoA <=> (S)-3-Hydroxybutanoyl-CoA. (S)-3-Hydroxybutanoyl-CoA <=> Crotonoyl-CoA + H2O (R03026, EC 4.2.1.150, 4.2.1.17). Catalysed by short-chain-enoyl-CoA hydratase: SmB9_32800; 3-hydroxyacyl-CoA dehydrogenase / enoyl-CoA hydratase / 3-hydroxybutyryl-CoA epimerase: SmB9_27450.
- (S)-3-Hydroxybutanoyl-CoA <=> Acetoacetyl-CoA. (S)-3-Hydroxybutanoyl-CoA + NAD+ <=> Acetoacetyl-CoA + NADH + H+ (R01975, EC 1.1.1.35). Catalysed by 3-hydroxyacyl-CoA dehydrogenase / enoyl-CoA hydratase / 3-hydroxybutyryl-CoA epimerase: SmB9_27450; 3-hydroxyacyl-CoA dehydrogenase: SmB9_28450.
- (S)-3-Hydroxybutanoyl-CoA <=> Acetoacetyl-CoA. (S)-3-Hydroxybutanoyl-CoA + NADP+ <=> Acetoacetyl-CoA + NADPH + H+ (R01976, EC 1.1.1.157). Catalysed by 3-hydroxybutyryl-CoA dehydrogenase: SmB9_24170, hbdA (SmB9_32810), SmB9_08230.
- (S)-3-Hydroxybutanoyl-CoA <=> (R)-3-Hydroxybutanoyl-CoA (R03276, EC 5.1.2.3). Catalysed by 3-hydroxyacyl-CoA dehydrogenase / enoyl-CoA hydratase / 3-hydroxybutyryl-CoA epimerase: SmB9_27450.
- (R)-3-Hydroxybutanoyl-CoA <=> Acetoacetyl-CoA. (R)-3-Hydroxybutanoyl-CoA + NADP+ <=> Acetoacetyl-CoA + NADPH + H+ (R01977, EC 1.1.1.36). Catalysed by acetoacetyl-CoA reductase: SmB9_35560.
- (R)-3-Hydroxybutanoyl-CoA <=> Poly-beta-hydroxybutyrate. n (R)-3-Hydroxybutanoyl-CoA <=> Poly-beta-hydroxybutyrate + n CoA (R04254, EC 2.3.1.304). Catalysed by poly[(R)-3-hydroxyalkanoate] polymerase subunit PhaC: SmB9_36010, SmB9_19660.
- Poly-beta-hydroxybutyrate <=> (R)-3-((R)-3-Hydroxybutanoyloxy)butanoate. Poly-beta-hydroxybutyrate + H2O <=> Poly[(R)-3-hydroxybutanoate]x + (R)-3-((R)-3-Hydroxybutanoyloxy)butanoate (R05118, EC 3.1.1.75). Catalysed by poly(3-hydroxybutyrate) depolymerase: SmB9_28210.

Name of this pathway: Butanoate metabolism - Sphingosinicella microcystinivorans
KEGG pathway smic00650
Class: Metabolism > Carbohydrate metabolism
